Organism: Halorarum salinum. Proteins placed by automatic annotation (unreviewed entries).

Member: GTP cyclohydrolase IV (EC 3.5.4.39). Genes: mptA (HUG12_16135, A0A7D5QBJ5)
  GTP + H2O = 7,8-dihydroneopterin 2',3'-cyclic phosphate + formate + diphosphate + H(+) [RHEA:25860]
Member: beta-ribofuranosylphenol 5'-phosphate synthase (EC 2.4.2.54). Genes: HUG12_07025 (A0A7D5LD29)
  5-phospho-alpha-D-ribose 1-diphosphate + 4-hydroxybenzoate + H(+) = 4-(beta-D-ribofuranosyl)phenol 5'-phosphate + CO2 + diphosphate [RHEA:48556]

Pathway: 5,6,7,8-tetrahydromethanopterin biosynthesis (cofactor biosynthesis) in Halorarum salinum.
